Pag.A09G001304.1.v3.1
Organism: Populus alba x Populus glandulosa

Ligands in cell-cell communication lists:
1. Pag.A11G000677.2.v3.1: listed by PlantPhoneDB; from orthologs